Peptidoglycan biosynthesis in Sulfolobus acidocaldarius DSM 639
Subsystem of KBase model GCF_000012285.1, a genome-scale metabolic model of Sulfolobus acidocaldarius DSM 639. It holds 5 reactions and 4 genes.
The model file names no subsystems; reactions are grouped by the subsystem or pathway that their identifiers have in BiGG, VMH, KEGG or MetaCyc, so a group may be only a fragment of its pathway.

1. Undecaprenyl-diphospho-N-acetylmuramoyl-(N-acetylglucosamine)-L-alanyl-gamma-D-glutamyl-L-lysyl-D-alanyl-D-alanine:ammonia ligase (ADP-forming), EC 6.3.5.-
   ATP + NH3 + Undecaprenyl-diphospho-N-acetylmuramoyl-(N-acetylglucosamine)-L-alanyl-gamma-D-glutamyl-L-lysyl-D-alanyl-D-alanine => ADP + Phosphate + H+ + Undecaprenyl-diphospho-N-acetylmuramoyl-(N-acetylglucosamine)-L-alanyl-D-isoglutaminyl-L-lysyl-D-alanyl-D-alanine  (cytosol)
   Genes: SACI_RS10355 and SACI_RS02660 and glnA [SACI_RS07075]

2. Undecaprenyl-diphosphate phosphohydrolase, EC 3.6.1.27
   H2O + Bactoprenyl diphosphate => Phosphate + 2 H+ + Undecaprenylphosphate  (cytosol)
   Genes: sepP [SACI_RS04895]

3. UDP-N-acetylmuramoyl-L-alanyl-gamma-D-glutamyl-meso-2,6-diaminopimeloyl-D-alanyl-D-alanine:undecaprenyl-phosphate phospho-N-acetylmuramoyl-pentapeptide-transferase, EC 2.7.8.13
   Undecaprenylphosphate + UDP-N-acetylmuramoyl-L-alanyl-D-glutamyl-6-carboxy-L-lysyl-D-alanyl- D-alanine => UMP + Undecaprenyl-diphospho-N-acetylmuramoyl-L-alanyl-D-glutamyl-meso-2-6-diaminopimeloyl-D-alanyl-D-alanine  (cytosol)

4. UDP-N-acetyl-D-glucosamine:undecaprenyl-diphospho-N-acetylmuramoyl-L-alanyl-gamma-D-glutamyl-meso-2,6-diaminopimeloyl-D-alanyl-D-alanine 4-beta-N-acetylglucosaminlytransferase, EC 2.4.1.227
   UDP-N-acetylglucosamine + Undecaprenyl-diphospho-N-acetylmuramoyl-L-alanyl-D-glutamyl-meso-2-6-diaminopimeloyl-D-alanyl-D-alanine => UDP + Undecaprenyl-diphospho-N-acetylmuramoyl--N-acetylglucosamine-L-ala-D-glu-meso-2-6-diaminopimeloyl-D-ala-D-ala  (cytosol)

5. Undecaprenyl-diphospho-N-acetylmuramoyl-(N-acetylglucosamine)-, EC 6.3.1.2
   ATP + NH3 + Undecaprenyl-diphospho-N-acetylmuramoyl--N-acetylglucosamine-L-ala-D-glu-meso-2-6-diaminopimeloyl-D-ala-D-ala => ADP + Phosphate + H+ + Undecaprenyl-diphospho-N-acetylmuramoyl-(N-acetylglucosamine)-L-alanyl-D-glutaminyl-meso-2,6-diaminopimeloyl-D-alanyl-D-alanine  (cytosol)
   Genes: SACI_RS10355 and SACI_RS02660 and glnA [SACI_RS07075]

Genes: SACI_RS10355, SACI_RS02660, glnA, sepP